L-serine biosynthesis in Bartonella tribocorum CIP 105476

Class: Amino-acid biosynthesis. Proteins placed by automatic annotation (unreviewed entries).

Sub-pathway: L-serine from 3-phospho-D-glycerate
Step 2 of 3: phosphoserine transaminase (EC 2.6.1.52). Genes: serC (BT_0565, A9IQ54)
  O-phospho-L-serine + 2-oxoglutarate = 3-phosphooxypyruvate + L-glutamate [RHEA:14329]
